Organism: Crenothrix polyspora. Proteins placed by automatic annotation (unreviewed entries).

Other members. Genes: efpL (CRENPOLYSF2_2000003, A0A1R4H4G5), efp (CRENPOLYSF2_50003, A0A1R4HG86), efp (CRENPOLYSF1_860024, A0A1R4HK00)

Pathway: polypeptide chain elongation (protein biosynthesis) in Crenothrix polyspora.
